Pathway: Acarbose and validamycin biosynthesis - Sulfitobacter pontiacus
KEGG pathway spot00525
Organism: Sulfitobacter pontiacus (Prokaryotes > Bacteria > Alphaproteobacteria > Sulfitobacter)
The steps and any description are KEGG's general ones. This genome's genes are matched to them by orthology.
Only part of this genome's gene assignments is listed here.
Class: Metabolism > Biosynthesis of other secondary metabolites

## Reactions
* D-Glucose 1-phosphate => dTDP-glucose. dTTP + D-Glucose 1-phosphate <=> Diphosphate + dTDP-glucose (R02328, EC 2.7.7.24). Catalysed by glucose-1-phosphate thymidylyltransferase: rfbA (G6548_17185).
* dTDP-glucose => dTDP-4-oxo-6-deoxy-D-glucose. dTDP-glucose <=> dTDP-4-oxo-6-deoxy-D-glucose + H2O (R06513, EC 4.2.1.46). Catalysed by dTDP-glucose 4,6-dehydratase: rfbB (G6548_17175).
